Amino acid metabolism > degradation > lysine
Amborella trichopoda, MapMan bin assignment (PLAZA 5.0)

Identifier: 4.2.4
Parent bin: Amino acid metabolism > degradation
Child terms with annotated genes: Amino acid metabolism > degradation > lysine > bifunctional lysine ketoglutarate reductase and saccharopine dehydrogenase (1); Amino acid metabolism > degradation > lysine > piperideine-6-carboxylate dehydrogenase (1); Amino acid metabolism > degradation > lysine > D-2-hydroxyglutarate synthase (1); Amino acid metabolism > degradation > lysine > D-2-hydroxyglutarate dehydrogenase (1)

Amino acid metabolism > degradation > lysine > bifunctional lysine ketoglutarate reductase and saccharopine dehydrogenase (1):
- ATR0099G092

Amino acid metabolism > degradation > lysine > piperideine-6-carboxylate dehydrogenase (1):
ATR0598G121

Amino acid metabolism > degradation > lysine > D-2-hydroxyglutarate synthase (1):
ATR1120G161

Amino acid metabolism > degradation > lysine > D-2-hydroxyglutarate dehydrogenase (1):
ATR0665G208
